Arginine and proline metabolism in Bifidobacterium animalis ERR2221337
Subsystem of AGORA2 Bifidobacterium animalis ERR2221337, a genome-scale metabolic model of Bifidobacterium animalis ERR2221337, version 2.01. It holds 11 reactions and 10 genes.

1. 5-deoxyadenosine nuclosidase (5DOAN)
   5-Deoxyadenosine + Water -> 5-deoxyribose + Adenine  (cytosol)

2. acetylornithine transaminase (ACOTA), EC 2.6.1.11
   N(2)-acetyl-L-ornithine + 2-Oxoglutarate <-> 2-acetamido-5-oxopentanoate + L-glutamate  (cytosol)
   Genes: ERR2221337.contigs.RAST.CDS.1445
   MetaNetX MNXR30610

3. glutamate 5-kinase (GLU5K), EC 2.7.2.11
   ATP + L-glutamate -> ADP + L-Glutamate 5-phosphate  (cytosol)
   Genes: ERR2221337.contigs.RAST.CDS.841
   MetaNetX MNXR32778

4. Glutamate-5-semialdehyde dehydrogenase, reversible (G5SDr), EC 1.2.1.41
   L-Glutamate 5-phosphate + proton + Nicotinamide adenine dinucleotide phosphate - reduced <-> L-Glutamate 5-semialdehyde + Nicotinamide adenine dinucleotide phosphate + hydrogenphosphate  (cytosol)
   Genes: ERR2221337.contigs.RAST.CDS.1428
   MetaNetX MNXR2454

5. ornithine transacetylase (ORNTAC), EC 2.3.1.35
   N(2)-acetyl-L-ornithine + L-glutamate <-> N-acetyl-L-glutamate(2-) + Ornithine  (cytosol)
   Genes: ERR2221337.contigs.RAST.CDS.1447
   MetaNetX MNXR32051

6. acetylglutamate kinase (ACGK), EC 2.7.2.8
   N-acetyl-L-glutamate(2-) + ATP -> N-acetyl-L-gamma-glutamyl phosphate(3-) + ADP  (cytosol)
   Genes: ERR2221337.contigs.RAST.CDS.1446
   MetaNetX MNXR382

7. L-Erythro-4-Hydroxyglutamate:2-Oxoglutarate Aminotransferase (EHGLAT), EC 2.6.1.1
   2-Oxoglutarate + erythro-4-hydroxy-L-glutamate(1-) -> 4-hydroxy-2-oxoglutarate(2-) + L-glutamate  (cytosol)
   Genes: ERR2221337.contigs.RAST.CDS.449 or ERR2221337.contigs.RAST.CDS.842 or ERR2221337.contigs.RAST.CDS.1226
   MetaNetX MNXR33771

8. methylthioadenosine nucleosidase (MTAN), EC 3.2.2.16
   5-Methylthioadenosine + Water -> 5-Methylthio-D-ribose + Adenine  (cytosol)
   Genes: ERR2221337.contigs.RAST.CDS.879 and ERR2221337.contigs.RAST.CDS.879
   MetaNetX MNXR3638

9. L-ProlineNADP+ 5-oxidoreductase (P5CRyr), EC 1.5.1.2
   Nicotinamide adenine dinucleotide phosphate + L-proline <-> 1-Pyrroline-5-carboxylate + 2 proton + Nicotinamide adenine dinucleotide phosphate - reduced  (cytosol)
   Genes: ERR2221337.contigs.RAST.CDS.1119
   MetaNetX MNXR7299

10. L-ProlineNAD+ 5-Oxidoreductase (PRO1x), EC 1.5.1.2, 1.5.99.8
   Nicotinamide adenine dinucleotide + L-proline -> 1-Pyrroline-5-carboxylate + 2 proton + Nicotinamide adenine dinucleotide - reduced  (cytosol)
   Genes: ERR2221337.contigs.RAST.CDS.1119
   Rhea 14108; KEGG R01248; MetaNetX MNXR102303

11. urease (UREA), EC 3.5.1.5
   Water + 2 proton + Urea -> Carbon dioxide + 2 Ammonium  (cytosol)
   MetaNetX MNXR84402

Genes: ERR2221337.contigs.RAST.CDS.1446, ERR2221337.contigs.RAST.CDS.1445, ERR2221337.contigs.RAST.CDS.449, ERR2221337.contigs.RAST.CDS.842, ERR2221337.contigs.RAST.CDS.1226, ERR2221337.contigs.RAST.CDS.1428, ERR2221337.contigs.RAST.CDS.841, ERR2221337.contigs.RAST.CDS.879, ERR2221337.contigs.RAST.CDS.1447, ERR2221337.contigs.RAST.CDS.1119